L-proline biosynthesis in Desulfurococcus mucosus DSM 2162

Class: Amino-acid biosynthesis. Proteins placed by automatic annotation (unreviewed entries).

Sub-pathway: L-proline from L-glutamate 5-semialdehyde
Step 1 of 1: pyrroline-5-carboxylate reductase (EC 1.5.1.2). Genes: proC (Desmu_0704, E8R934)
  L-proline + NADP(+) = (S)-1-pyrroline-5-carboxylate + NADPH + 2 H(+) [RHEA:14109]
  L-proline + NAD(+) = (S)-1-pyrroline-5-carboxylate + NADH + 2 H(+) [RHEA:14105]
